mRNA surveillance pathway - Thermococcus camini
KEGG pathway tcq03015
Organism: Thermococcus camini (Prokaryotes > Archaea > Methanobacteriota > Thermococcus)
Projected from a reference pathway through KEGG orthologs, so not all of it need apply to this organism.
Class: Genetic Information Processing > Translation

Genes
* prf (TIRI35C_0884): Peptide chain release factor subunit 1 [K03265]
* pelA (TIRI35C_1046): Protein pelota homolog [K06965]
